Organism: Gossypium hirsutum
Source: MapMan bin assignment (PLAZA 5.0)

Genes assigned to this bin (18):
Gohir.A02G069301, Gohir.A02G077401, Gohir.A03G089101, Gohir.A03G137650, Gohir.A04G039060, Gohir.A05G086350, Gohir.A12G048150, Gohir.A12G088950, Gohir.D01G101865, Gohir.D01G159050, Gohir.D02G117422, Gohir.D02G149651, Gohir.D05G322050, Gohir.D08G154540, Gohir.D08G169950, Gohir.D10G110850, Gohir.D11G237280, Gohir.D12G243150

MapMan bin: Protein translocation > chloroplast > inner envelope TIC translocation system > AAA-ATPase motor complex > regulatory component YCF2
Identifier: 23.1.3.4.2
Parent bin: Protein translocation > chloroplast > inner envelope TIC translocation system > AAA-ATPase motor complex
